UMP biosynthesis via salvage pathway in Tyto alba

Class: Pyrimidine metabolism. Proteins placed by automatic annotation (unreviewed entries).

Sub-pathway: UMP from uridine
Step 1 of 1: uridine/cytidine kinase (EC 2.7.1.48). Genes: N341_04755 (A0A093EI61), N341_04836 (A0A093ETJ2)
  uridine + ATP = UMP + ADP + H(+) [RHEA:16825]
  cytidine + ATP = CMP + ADP + H(+) [RHEA:24674]

Sub-pathway: uracil from uridine (phosphorylase route)
Step 1 of 1: uridine phosphorylase (EC 2.4.2.3); pyrimidine-nucleoside phosphorylase (EC 2.4.2.2). Genes: N341_08965 (A0A093EM79)
  uridine + phosphate = alpha-D-ribose 1-phosphate + uracil [RHEA:24388]
